AGORA2 Clostridium saccharoperbutylacetonicum N1 4 HMT, a genome-scale metabolic model of Clostridium saccharoperbutylacetonicum N1 4 HMT: subsystems with one or two reactions

Benzoate degradation
1. 4-oxalocrotonate tautomerase (2HMCOXT), EC 5.3.2.6
   2-Hydroxymuconate <-> 4-Oxalocrotonate  (cytosol)
   Genes: g.32397.CDS.1423
2. 4-carboxymuconolactone decarboxylase (CMLDC), EC 4.1.1.44
   2-Carboxy-2,5-dihydro-5-oxofuran-2-acetate + H+ -> 5-Oxo-4,5-dihydrofuran-2-acetate + CO2  (cytosol)
   Genes: g.32397.CDS.1283 or g.32397.CDS.1252

Aminobenzoate degradation
1. 4 hydroxybenzoate carboxy lyase phenol forming (4HBZCL)
   4-hydroxybenzoate + H+ <-> CO2 + Phenol  (cytosol)
   Genes: g.32397.CDS.349

Methane metabolism
1. 6-phospho-3-hexuloisomerase (6P3HXI), EC 5.3.1.27
   D-arabino-6-Phospho-hex-3-ulose <-> D-Fructose 6-phosphate  (cytosol)
   Genes: g.32397.CDS.5726 or g.32397.CDS.2249

Phosphonate and phosphinate metabolism
1. 2 aminoethylphosphonate pyruvate transaminase (AEPPT), EC 2.6.1.37
   (2-Aminoethyl)phosphonate + Pyruvate -> L-alanine + Phosphonoacetaldehyde  (cytosol)
   Genes: g.32397.CDS.4140

Ascorbate and aldarate metabolism
1. L-ascorbate 6-phosphate lactonase (ASCBPL), EC 3.1.1.-
   L-ascorbate-6-phosphate + H2O -> 3-keto-L-gulonate-6-phosphate + H+  (cytosol)
   Genes: g.32397.CDS.4552
2. galactarate dehydratase (GALCTD), EC 4.2.1.42
   D-Galactarate -> 5-Dehydro-4-deoxy-D-glucarate + H2O  (cytosol)
   Genes: g.32397.CDS.1132 or g.32397.CDS.5495 or g.32397.CDS.1302

Nucleotide sugar metabolism
1. Glucose-1-Phosphate Thymidylyltransferase (G1PTT), EC 2.7.7.24
   dTTP + D-Glucose 1-phosphate + H+ -> dTDP-glucose(2-) + Diphosphate  (cytosol)
   Genes: g.32397.CDS.923 or g.32397.CDS.5249 or g.32397.CDS.1917 or g.32397.CDS.2426
2. DTDPglucose 4, 6-Dehydratase (TDPGDH), EC 4.2.1.46
   dTDP-glucose(2-) -> dTDP-4-dehydro-6-deoxy-alpha-D-glucose(2-) + H2O  (cytosol)
   Genes: g.32397.CDS.1302 or g.32397.CDS.5495 or g.32397.CDS.1132

Heparan sulfate degradation
1. B-galactosidase (Lactulose) (GALASE_LACTL)
   H2O + Lactulose -> D-Fructose + D-Galactose  (cytosol)
   Genes: 931276.5.1719_12.peg or 931276.5.2229_12.peg or 931276.5.778_12.peg or 931276.5.784_16.peg

tRNA Charging
1. glutamyl-tRNA reductase (GLUTRR), EC 1.2.1.70
   L-Glutamyl-tRNA(Glu) + H+ + NADPH -> L-Glutamate 1-semialdehyde + NADP+ + tRNA (Glu)  (cytosol)
   Genes: g.32397.CDS.1242
2. Glutamyl-tRNA synthetase (GLUTRS), EC 6.1.1.17
   ATP + L-glutamate + tRNA (Glu) -> AMP + L-Glutamyl-tRNA(Glu) + Diphosphate  (cytosol)
   Genes: g.32397.CDS.1

Miscellaneous
1. Carboxylic Acid Dissociation (H2CO3D), EC 4.2.1.1
   CO2 + H2O <-> H+ + Bicarbonate  (cytosol)
   Genes: g.32397.CDS.4065

Biosynthesis of siderophore group nonribosomal peptides
1. isochorismatase (ICHORT), EC 3.3.2.1
   H2O + Isochorismate -> 2,3-Dihydro-2,3-dihydroxybenzoate + Pyruvate  (cytosol)
   Genes: g.32397.CDS.979 or g.32397.CDS.2736
2. Isochorismate pyruvate-lyase (salicylate-forming) (SALCS2), EC 4.1.99.-
   Isochorismate -> Pyruvate + Salicylic acid, o-Hydroxybenzoic acid  (cytosol)
   Genes: g.32397.CDS.4465

Inositol phosphate metabolism
1. inositol 2 dehydrogenase (INS2D), EC 1.1.1.18
   myo-inositol + NAD+ -> 2-Inosose + H+ + NADH  (cytosol)
   Genes: g.32397.CDS.4046 or g.32397.CDS.4260 or g.32397.CDS.4182 or g.32397.CDS.5832

Taurine and hypotaurine metabolism
1. 3-Sulfoalanine Carboxy-Lyase (LCYSTCBOXL), EC 4.1.1.15, 4.1.1.29
   L-cysteate(1-) + H+ -> CO2 + Taurine  (cytosol)
   Genes: g.32397.CDS.1107 or g.32397.CDS.4217

O-glycan degradation
1. Sialidase, Cytosol (Neu2) (NEU23)
   GT1b + H2O -> N-acetylneuraminate + GD1b  (cytosol)
   Genes: g.32397.CDS.5798 or g.32397.CDS.5630 or g.32397.CDS.4639 or g.32397.CDS.3249 or g.32397.CDS.5567 or g.32397.CDS.4439 or g.32397.CDS.5704 or g.32397.CDS.4517 or g.32397.CDS.5321 or g.32397.CDS.1681 or g.32397.CDS.4274 or g.32397.CDS.2379 or g.32397.CDS.510

Naphthalene degradation
1. Spore photoproduct lyase (EC 4.1.99.-) (NP2MSUCCS)
   2-Methylnaphthalene + Fumarate -> Naphthyl-2-methyl-succinic acid  (cytosol)
   Genes: g.32397.CDS.4465
2. Acetyl-CoA:acetoacetyl-CoA transferase, alpha subunit (EC 2.8.3.8) (SNCOAT), EC 2.8.3.-
   Naphthyl-2-methyl-succinic acid + Succinyl-CoA <-> Naphthyl-2-methyl-succinyl-CoA + Succinate  (cytosol)
   Genes: unknown gene and (g.32397.CDS.1944 or g.32397.CDS.3541 or g.32397.CDS.5013)

Oxidative phosphorylation
1. Inorganic Diphosphatase (PPA), EC 3.6.1.1
   H2O + Diphosphate -> H+ + 2 phosphate  (cytosol)
   Genes: g.32397.CDS.4122

Vitamin A metabolism
1. Retinol Dehydrogenase (All-Trans) (RDH1), EC 1.1.1.1, 1.1.1.105
   NAD+ + All-trans-Retinol <-> H+ + NADH + All-trans-Retinal  (cytosol)
   Genes: g.32397.CDS.401 or g.32397.CDS.1378 or g.32397.CDS.3418 or g.32397.CDS.2134 or g.32397.CDS.2476 or g.32397.CDS.4611 or g.32397.CDS.4356

Carbon fixation in photosynthetic organisms
1. Sedoheptulose 1,7-bisphosphate 1-phosphohydrolase (S17BPH)
   H2O + Sedoheptulose 1,7-bisphosphate -> phosphate + Sedoheptulose 7-phosphate  (cytosol)
   Genes: g.32397.CDS.3485 or g.32397.CDS.3330

ROS detoxification
1. Superoxide Dismutase (SPODM), EC 1.15.1.1
   2 H+ + 2 superoxide -> Hydrogen peroxide + O2  (cytosol)
   Genes: g.32397.CDS.4422 or g.32397.CDS.4151
2. hydrogen peroxide reductase (thioredoxin) (THIORDXi), EC 1.11.1.7
   Hydrogen peroxide + Reduced thioredoxin -> 2 H2O + Oxidized thioredoxin  (cytosol)
   Genes: g.32397.CDS.1637 or g.32397.CDS.5571 or g.32397.CDS.4145

Others
1. Peptide-methionine thioredoxin-disulfide S-oxidoreductase (TRDOXOX)
   H2O + Peptide-L-methionine + Oxidized thioredoxin <-> Peptide-L-methionine (R)-S-oxide + Reduced thioredoxin  (cytosol)
   Genes: g.32397.CDS.4445

Bile acid synthesis
1. Alcohol Dehydrogenase Bile Acid Biosynthesis (r0739)
   NAD+ + 5beta-cholestane-3alpha,7alpha,26-triol <-> H+ + NADH + 3alpha,7alpha-dihydroxy-5beta-cholestan-26-al  (cytosol)
   Genes: g.32397.CDS.3418 or g.32397.CDS.1378 or g.32397.CDS.401 or g.32397.CDS.4356 or g.32397.CDS.4611 or g.32397.CDS.2476 or g.32397.CDS.2134